One subsystem of Pseudomonas_syringae_pv._aesculi_str._2250_SEED_model (yw595/SEED), a genome-scale metabolic model of Pseudomonas amygdali pv. aesculi str. 2250: 18 reactions and 34 genes.
The model file names no subsystems; reactions are grouped by the subsystem or pathway that their identifiers have in BiGG, VMH, KEGG or MetaCyc, so a group may be only a fragment of its pathway.

1. 2-Phospho-D-glycerate hydro-lyase, EC 4.2.1.11
   2-Phospho-D-glycerate ⇌ H2O + Phosphoenolpyruvate  (cytosol)
   Genes: peg.5188

2. ATP:pyruvate O2-phosphotransferase, EC 2.7.1.40
   ATP + Pyruvate ⇌ ADP + Phosphoenolpyruvate  (cytosol)
   Genes: peg.2153

3. ATP:D-glucose 6-phosphotransferase, EC 2.7.1.1
   ATP + beta-D-Glucose ⇌ ADP + beta-D-Glucose 6-phosphate  (cytosol)
   Genes: peg.3018 and peg.3019

4. beta-D-Glucose 6-phosphate ketol-isomerase, EC 5.3.1.9
   beta-D-Glucose 6-phosphate ⇌ D-fructose-6-phosphate  (cytosol)
   Genes: peg.4851

5. alpha-D-Glucose 6-phosphate ketol-isomerase, EC 5.1.3.15
   D-glucose-6-phosphate ⇌ beta-D-Glucose 6-phosphate  (cytosol)
   Genes: peg.4851

6. alpha-D-Glucose 1-phosphate 1,6-phosphomutase, EC 5.4.2.5
   Glucose-1-phosphate ⇌ D-glucose-6-phosphate  (cytosol)
   Genes: peg.250 and peg.4131

7. Ethanol:NAD+ oxidoreductase, EC 1.1.1.1
   NAD + Ethanol ⇌ NADH + H+ + Acetaldehyde  (cytosol)
   Genes: (peg.1301 and peg.2106 and peg.3124 and peg.456 and peg.610) or (peg.549 and peg.550 and peg.752)

8. Acetaldehyde:NAD+ oxidoreductase, EC 1.2.1.5
   H2O + NAD + Acetaldehyde → NADH + Acetate + 2 H+  (cytosol)
   Genes: (peg.2694) or (peg.1177 and peg.242 and peg.444) or (peg.3494)

9. Acetate:CoA ligase (AMP-forming), EC 6.2.1.1
   ATP + CoA + Acetate + H+ ⇌ PPi + AMP + Acetyl-CoA  (cytosol)
   Genes: peg.4245

10. acetyl-CoA:enzyme N6-(dihydrolipoyl)lysine S-acetyltransferase, EC 2.3.1.12
   Acetyl-CoA + Dihydrolipoamide ⇌ CoA + S-Acetyldihydrolipoamide  (cytosol)
   Genes: peg.1498

11. 2-(alpha-Hydroxyethyl)thiamine diphosphate:lipoamide, EC 1.2.4.1
   Lipoamide + 2-Hydroxyethyl-ThPP ⇌ TPP + S-Acetyldihydrolipoamide  (cytosol)
   Genes: (peg.3185 and peg.3187) or (peg.1499)

12. pyruvate:thiamin diphosphate acetaldehydetransferase, EC 1.2.4.1
   Pyruvate + TPP + H+ → CO2 + 2-Hydroxyethyl-ThPP  (cytosol)
   Genes: (peg.4751 and peg.4752) or (peg.3185 and peg.3187) or (peg.1499)

13. 2-Phospho-D-glycerate 2,3-phosphomutase, EC 5.4.2.4
   2-Phospho-D-glycerate ⇌ 3-Phosphoglycerate  (cytosol)
   Genes: peg.3258

14. ATP:3-phospho-D-glycerate 1-phosphotransferase, EC 2.7.2.3
   ATP + H+ + 3-Phosphoglycerate ⇌ ADP + 1,3-Bisphospho-D-glycerate  (cytosol)
   Genes: peg.799

15. D-Glyceraldehyde-3-phosphate:NAD+ oxidoreductase(phosphorylating), EC 1.2.1.13
   NAD + Phosphate + Glyceraldehyde3-phosphate ⇌ NADH + 1,3-Bisphospho-D-glycerate  (cytosol)
   Genes: peg.3021

16. D-Glyceraldehyde-3-phosphate:NADP+ oxidoreductase(phosphorylating), EC 1.2.1.12
   NADPH + 1,3-Bisphospho-D-glycerate → NADP + Phosphate + Glyceraldehyde3-phosphate  (cytosol)
   Genes: peg.2457

17. D-Glyceraldehyde-3-phosphate ketol-isomerase, EC 5.3.1.1
   Glyceraldehyde3-phosphate ⇌ Glycerone-phosphate  (cytosol)
   Genes: peg.1406 and peg.844

18. ATP:oxaloacetate carboxy-lyase (transphosphorylating), EC 4.1.1.49
   ATP + Oxaloacetate + H+ → ADP + CO2 + Phosphoenolpyruvate  (cytosol)
   Genes: peg.1906

Subsystem: Glycolysis / Gluconeogenesis